Monobactam biosynthesis - Campylobacter gracilis
KEGG pathway cgra00261
Organism: Campylobacter gracilis (Prokaryotes > Bacteria > Campylobacterota > Campylobacter)
Derived from the reference map by orthology, which does not show that the pathway is active here.
Class: Metabolism > Biosynthesis of other secondary metabolites

Monobactams are beta-lactam antibiotics containing a monocyclic beta-lactam nucleus, which is structurally different from penicillin and cephalosporin core structures with another fused ring. This diagram shows biosynthesis of nocardicin A, a naturally occurring monobactam, via the pentapeptide formed by condensation of L-4-hydroxyphenylglycine (L-pHPG), L-arginine and L-serine. Other naturally occurring monobactams are also shown but the biosynthetic pathway is not yet fully characterized. Sulfazecin and other 3-aminomonobactamic acid derivatives are derived from serine or threonine, and tabtoxinine-beta-lactam is a phytotoxin. Aztreonam, a synthetic monobactam originally isolated as SQ 26,180 from Chromobacterium violaceum, is the first clinically used monobactam.

Reactions:
L-Aspartate => 4-Phospho-L-aspartate. ATP + L-Aspartate <=> ADP + 4-Phospho-L-aspartate (R00480, EC 2.7.2.4). Catalysed by aspartate kinase: lysC (CGRAC_1454).
Sulfate => Adenylyl sulfate. ATP + Sulfate <=> Diphosphate + Adenylyl sulfate (R00529, EC 2.7.7.4). Catalysed by sulfate adenylyltransferase: sat (CGRAC_1795).
Pyruvate + L-Aspartate 4-semialdehyde => (2S,4S)-4-Hydroxy-2,3,4,5-tetrahydrodipicolinate. L-Aspartate 4-semialdehyde + Pyruvate <=> (2S,4S)-4-Hydroxy-2,3,4,5-tetrahydrodipicolinate + H2O (R10147, EC 4.3.3.7). Catalysed by 4-hydroxy-tetrahydrodipicolinate synthase: dapA (CGRAC_1258).
(2S,4S)-4-Hydroxy-2,3,4,5-tetrahydrodipicolinate => 2,3,4,5-Tetrahydrodipicolinate. 2,3,4,5-Tetrahydrodipicolinate + NAD+ + H2O <=> (2S,4S)-4-Hydroxy-2,3,4,5-tetrahydrodipicolinate + NADH + H+ (R04198, EC 1.17.1.8). Catalysed by 4-hydroxy-tetrahydrodipicolinate reductase: dapB (CGRAC_0281).
(2S,4S)-4-Hydroxy-2,3,4,5-tetrahydrodipicolinate => 2,3,4,5-Tetrahydrodipicolinate. 2,3,4,5-Tetrahydrodipicolinate + NADP+ + H2O <=> (2S,4S)-4-Hydroxy-2,3,4,5-tetrahydrodipicolinate + NADPH + H+ (R04199, EC 1.17.1.8). Catalysed by 4-hydroxy-tetrahydrodipicolinate reductase: dapB.

Other genes on the map:
asd (CGRAC_1658): aspartate-semialdehyde dehydrogenase [K00133; EC 1.2.1.11]
